Organism: endosymbiont of Bathymodiolus septemdierum str. Myojin knoll. Proteins placed by automatic annotation (unreviewed entries).

Sub-pathway: FAD from FMN
Step 1 of 1: FAD synthase (EC 2.7.7.2); riboflavin kinase (EC 2.7.1.26). Genes: ribF (BSEPE_0022, A0A0P0UQN9)
  FMN + ATP + H(+) = FAD + diphosphate [RHEA:17237]
  riboflavin + ATP = FMN + ADP + H(+) [RHEA:14357]

Pathway: FAD biosynthesis (cofactor biosynthesis) in endosymbiont of Bathymodiolus septemdierum str. Myojin knoll.
